LPS lipid A biosynthesis in Cryobacterium fucosi

Class: Bacterial outer membrane biogenesis. Proteins placed by automatic annotation (unreviewed entries).

Member: glucosamine-1-phosphate N-acetyltransferase (EC 2.3.1.157); UDP-N-acetylglucosamine diphosphorylase (EC 2.7.7.23). Genes: glmU (E3T48_03615, A0A4R9BDL1)
  alpha-D-glucosamine 1-phosphate + acetyl-CoA = N-acetyl-alpha-D-glucosamine 1-phosphate + CoA + H(+) [RHEA:13725]
  N-acetyl-alpha-D-glucosamine 1-phosphate + UTP + H(+) = UDP-N-acetyl-alpha-D-glucosamine + diphosphate [RHEA:13509]
